AGORA2 Eggerthella lenta Valencia: Propanoate metabolism
Organism: Eggerthella lenta Valencia
9 reactions and 26 genes.

reaction | equation | compartment | EC | gene rule | PMID
2-Hydroxybutyrate:NAD+ Oxidoreductase | 2-Hydroxybutyrate + Nicotinamide adenine dinucleotide <=> 2-Oxobutanoate + proton + Nicotinamide adenine dinucleotide - reduced | cytosol | 1.1.1.27 | Eggerthella_lenta_Valencia.CDS.3239 or Eggerthella_lenta_Valencia.CDS.3239_CDS | -
Acetoacetyl Coenzyme A:Acetate Coa-Transferase | Acetoacetate + ATP + Coenzyme A => Acetoacetyl-CoA + AMP + Diphosphate | cytosol | 6.2.1.16 | (Eggerthella_lenta_Valencia.CDS.2232 or Eggerthella_lenta_Valencia.CDS.1460_CDS or Eggerthella_lenta_Valencia.CDS.1461_CDS or Eggerthella_lenta_Valencia.CDS.1461 or Eggerthella_lenta_Valencia.CDS.2076_CDS or Eggerthella_lenta_Valencia.CDS.1460 or Eggerthella_lenta_Valencia.CDS.2232_CDS or Eggerthella_lenta_Valencia.CDS.1502_CDS or Eggerthella_lenta_Valencia.CDS.1502 or Eggerthella_lenta_Valencia.CDS.2076) and unknown gene | -
methylmalonyl-CoA epimerase | (R)-methylmalonyl-CoA(5-) <=> (S)-methylmalonyl-CoA(5-) | cytosol | 5.1.99.1 | Eggerthella_lenta_Valencia.CDS.1318 or Eggerthella_lenta_Valencia.CDS.1318_CDS | -
S 2 Methyl 3 oxopropanoyl CoA pyruvate carboxyltransferase | (S)-methylmalonyl-CoA(5-) + Pyruvate <=> Oxaloacetate + Propanoyl-CoA | cytosol | - | Eggerthella_lenta_Valencia.CDS.1241_CDS or Eggerthella_lenta_Valencia.CDS.1241 | -
Malonyl CoA pyruvate carboxytransferase | Malonyl-CoA + Pyruvate <=> Acetyl-CoA + Oxaloacetate | cytosol | - | Eggerthella_lenta_Valencia.CDS.1241_CDS or Eggerthella_lenta_Valencia.CDS.1241 | -
Phosphate acetyltransferase | hydrogenphosphate + Propanoyl-CoA => Coenzyme A + Propanoyl phosphate | cytosol | 2.3.1.8 | Eggerthella_lenta_Valencia.CDS.1183_CDS or Eggerthella_lenta_Valencia.CDS.1183 | -
Propionate kinase | ADP + Propanoyl phosphate <=> ATP + Propionate | cytosol | 2.7.2.1 | Eggerthella_lenta_Valencia.CDS.1182_CDS or Eggerthella_lenta_Valencia.CDS.1182 | -
Acetate Coenzyme A Ligase (ADP-Forming) | ATP + Coenzyme A + Propionate => ADP + hydrogenphosphate + Propanoyl-CoA | cytosol | 6.2.1.13 | unknown gene and (Eggerthella_lenta_Valencia.CDS.1203_CDS or Eggerthella_lenta_Valencia.CDS.2561_CDS or Eggerthella_lenta_Valencia.CDS.1203 or Eggerthella_lenta_Valencia.CDS.2561) | -
3-Oxopropanoate:NADP+ oxidoreductase (decarboxylating, CoA-acetylating) | Coenzyme A + 3-oxopropanoate + Nicotinamide adenine dinucleotide phosphate <=> proton + Malonyl-CoA + Nicotinamide adenine dinucleotide phosphate - reduced | cytosol | - | Eggerthella_lenta_Valencia.CDS.889 or Eggerthella_lenta_Valencia.CDS.889_CDS | -